Organism: Trifolium pratense
Source: MapMan bin assignment (PLAZA 5.0)

Assembly protein (2):
TPR.G24077, TPR.G31352

NDC80 outer complex (11):
TPR.G17513, TPR.G1155, TPR.G37878, TPR.G37539, TPR.G38758, TPR.G28353, TPR.G31804, TPR.G18966, TPR.G37996, TPR.G7268, TPR.G23101

Center protein (1):
TPR.G23873

MapMan bin: Cell cycle organisation > mitosis and meiosis > chromosome segregation > kinetochore proteins
Identifier: 13.3.2.3
Parent bin: Cell cycle organisation > mitosis and meiosis > chromosome segregation
Child terms with annotated genes: Cell cycle organisation > mitosis and meiosis > chromosome segregation > kinetochore proteins > kinetochore assembly protein (CENP-C) (2); Cell cycle organisation > mitosis and meiosis > chromosome segregation > kinetochore proteins > NDC80 outer kinetochore complex (11); Cell cycle organisation > mitosis and meiosis > chromosome segregation > kinetochore proteins > center kinetochore protein (Mis12) (1)
